CDP-diacylglycerol biosynthesis in Agromyces seonyuensis

Class: Phospholipid metabolism. Proteins placed by automatic annotation (unreviewed entries).

Sub-pathway: CDP-diacylglycerol from sn-glycerol 3-phosphate
Step 3 of 3: phosphatidate cytidylyltransferase (EC 2.7.7.41). Genes: GB864_08740 (A0A6I4NZH1)
  a 1,2-diacyl-sn-glycero-3-phosphate + CTP + H(+) = a CDP-1,2-diacyl-sn-glycerol + diphosphate [RHEA:16229]
